L-serine biosynthesis in Cryobacterium glaciale

Class: Amino-acid biosynthesis. Proteins placed by automatic annotation (unreviewed entries).

Sub-pathway: L-serine from 3-phospho-D-glycerate
Step 1 of 3: phosphoglycerate dehydrogenase (EC 1.1.1.95); 2-oxoglutarate reductase (EC 1.1.1.399). Genes: E3O06_16075 (A0A4R8UPH2)
  (2R)-3-phosphoglycerate + NAD(+) = 3-phosphooxypyruvate + NADH + H(+) [RHEA:12641]
  (R)-2-hydroxyglutarate + NAD(+) = 2-oxoglutarate + NADH + H(+) [RHEA:49612]
Step 2 of 3: phosphoserine transaminase (EC 2.6.1.52). Genes: E3O06_14030 (A0A4R8UU16)
  O-phospho-L-serine + 2-oxoglutarate = 3-phosphooxypyruvate + L-glutamate [RHEA:14329]
  4-(phosphooxy)-L-threonine + 2-oxoglutarate = (R)-3-hydroxy-2-oxo-4-phosphooxybutanoate + L-glutamate [RHEA:16573]
Step 3 of 3: phosphoserine phosphatase (EC 3.1.3.3). Genes: serB (E3O06_02400, A0A4R8V3A6)
  O-phospho-D-serine + H2O = D-serine + phosphate [RHEA:24873]
  O-phospho-L-serine + H2O = L-serine + phosphate [RHEA:21208]
